Organism: Selaginella moellendorffii
Source: MapMan bin assignment (PLAZA 5.0)

Genes assigned to this bin (1):
- SMO353G0175

MapMan bin: Photosynthesis > photophosphorylation > cytochrome b6/f complex > assembly > assembly factor (DAC)
Identifier: 1.1.2.9.6
Parent bin: Photosynthesis > photophosphorylation > cytochrome b6/f complex > assembly
